# Protein translocation > nucleus > nucleocytoplasmic transport > nuclear pore complex (NPC) > outer ring > scaffold nucleoporin (NUP133)

Organism: Cardamine hirsuta
Source: MapMan bin assignment (PLAZA 5.0)

Genes assigned to this bin (1):
- CARHR103010

Identifier: 23.5.1.1.1.3
Parent bin: Protein translocation > nucleus > nucleocytoplasmic transport > nuclear pore complex (NPC) > outer ring
